Organism: Brachyspira pilosicoli P43/6/78. Proteins placed by automatic annotation (unreviewed entries).

Sub-pathway: phenylpyruvate from prephenate
Step 1 of 1: prephenate dehydratase (EC 4.2.1.51); chorismate mutase (EC 5.4.99.5). Genes: BPP43_09695 (A0A3B6VMI1)
  prephenate + H(+) = 3-phenylpyruvate + CO2 + H2O [RHEA:21648]
  chorismate = prephenate [RHEA:13897]

Pathway: L-phenylalanine biosynthesis (amino-acid biosynthesis) in Brachyspira pilosicoli P43/6/78.
